Organism: Acinetobacter marinus. Proteins placed by automatic annotation (unreviewed entries).

Sub-pathway: IMP from 5-formamido-1-(5-phospho-D-ribosyl)imidazole-4-carboxamide
Step 1 of 1: IMP cyclohydrolase (EC 3.5.4.10); phosphoribosylaminoimidazolecarboxamide formyltransferase (EC 2.1.2.3). Genes: purH (SAMN05421749_103127, A0A1G6IRJ3)
  IMP + H2O = 5-formamido-1-(5-phospho-D-ribosyl)imidazole-4-carboxamide [RHEA:18445]
  (6R)-10-formyltetrahydrofolate + 5-amino-1-(5-phospho-beta-D-ribosyl)imidazole-4-carboxamide = 5-formamido-1-(5-phospho-D-ribosyl)imidazole-4-carboxamide + (6S)-5,6,7,8-tetrahydrofolate [RHEA:22192]

Sub-pathway: N(1)-(5-phospho-D-ribosyl)glycinamide from 5-phospho-alpha-D-ribose 1-diphosphate
Step 1 of 2: amidophosphoribosyltransferase (EC 2.4.2.14). Genes: purF (SAMN05421749_101301, A0A1G6GRQ4)
  5-phospho-beta-D-ribosylamine + L-glutamate + diphosphate = 5-phospho-alpha-D-ribose 1-diphosphate + L-glutamine + H2O [RHEA:14905]
Step 2 of 2: phosphoribosylamine--glycine ligase (EC 6.3.4.13). Genes: purD (SAMN05421749_103126, A0A1G6ITF9)
  5-phospho-beta-D-ribosylamine + glycine + ATP = N(1)-(5-phospho-beta-D-ribosyl)glycinamide + ADP + phosphate + H(+) [RHEA:17453]

Sub-pathway: N(2)-formyl-N(1)-(5-phospho-D-ribosyl)glycinamide from N(1)-(5-phospho-D-ribosyl)glycinamide (10-formyl THF route)
Step 1 of 1: phosphoribosylglycinamide formyltransferase 1 (EC 2.1.2.2). Genes: purN (SAMN05421749_104161, A0A1G6KSD9)
  N(1)-(5-phospho-beta-D-ribosyl)glycinamide + (6R)-10-formyltetrahydrofolate = N(2)-formyl-N(1)-(5-phospho-beta-D-ribosyl)glycinamide + (6S)-5,6,7,8-tetrahydrofolate + H(+) [RHEA:15053]

Sub-pathway: N(2)-formyl-N(1)-(5-phospho-D-ribosyl)glycinamide from N(1)-(5-phospho-D-ribosyl)glycinamide (formate route)
Step 1 of 1: phosphoribosylglycinamide formyltransferase 2 (EC 6.3.1.21). Genes: purT (SAMN05421749_103435, A0A1G6JS37)
  N(1)-(5-phospho-beta-D-ribosyl)glycinamide + formate + ATP = N(2)-formyl-N(1)-(5-phospho-beta-D-ribosyl)glycinamide + ADP + phosphate + H(+) [RHEA:24829]

Sub-pathway: 5-amino-1-(5-phospho-D-ribosyl)imidazole from N(2)-formyl-N(1)-(5-phospho-D-ribosyl)glycinamide
Step 1 of 2: phosphoribosylformylglycinamidine synthase (EC 6.3.5.3). Genes: purL (SAMN05421749_102485, A0A1G6HT67)
  N(2)-formyl-N(1)-(5-phospho-beta-D-ribosyl)glycinamide + L-glutamine + ATP + H2O = 2-formamido-N(1)-(5-O-phospho-beta-D-ribosyl)acetamidine + L-glutamate + ADP + phosphate + H(+) [RHEA:17129]
Step 2 of 2: phosphoribosylformylglycinamidine cyclo-ligase (EC 6.3.3.1). Genes: purM (SAMN05421749_104162, A0A1G6KRL3)
  2-formamido-N(1)-(5-O-phospho-beta-D-ribosyl)acetamidine + ATP = 5-amino-1-(5-phospho-beta-D-ribosyl)imidazole + ADP + phosphate + H(+) [RHEA:23032]

Sub-pathway: 5-amino-1-(5-phospho-D-ribosyl)imidazole-4-carboxylate from 5-amino-1-(5-phospho-D-ribosyl)imidazole (N5-CAIR route)
Step 1 of 2: 5-(carboxyamino)imidazole ribonucleotide synthase (EC 6.3.4.18). Genes: purK (SAMN05421749_10835, A0A1G6MXF5)
  5-amino-1-(5-phospho-beta-D-ribosyl)imidazole + hydrogencarbonate + ATP = 5-carboxyamino-1-(5-phospho-D-ribosyl)imidazole + ADP + phosphate + 2 H(+) [RHEA:19317]
Step 2 of 2: 5-(carboxyamino)imidazole ribonucleotide mutase (EC 5.4.99.18). Genes: purE (SAMN05421749_10836, A0A1G6MWL0)
  5-carboxyamino-1-(5-phospho-D-ribosyl)imidazole + H(+) = 5-amino-1-(5-phospho-D-ribosyl)imidazole-4-carboxylate [RHEA:13193]

Sub-pathway: 5-amino-1-(5-phospho-D-ribosyl)imidazole-4-carboxamide from 5-amino-1-(5-phospho-D-ribosyl)imidazole-4-carboxylate
Step 1 of 2: phosphoribosylaminoimidazolesuccinocarboxamide synthase (EC 6.3.2.6). Genes: purC (SAMN05421749_10288, A0A1G6HC99)
  5-amino-1-(5-phospho-D-ribosyl)imidazole-4-carboxylate + L-aspartate + ATP = (2S)-2-[5-amino-1-(5-phospho-beta-D-ribosyl)imidazole-4-carboxamido]succinate + ADP + phosphate + 2 H(+) [RHEA:22628]
Step 2 of 2: adenylosuccinate lyase (EC 4.3.2.2). Genes: SAMN05421749_101523 (A0A1G6GXU4)
  N(6)-(1,2-dicarboxyethyl)-AMP = fumarate + AMP [RHEA:16853]
  (2S)-2-[5-amino-1-(5-phospho-beta-D-ribosyl)imidazole-4-carboxamido]succinate = 5-amino-1-(5-phospho-beta-D-ribosyl)imidazole-4-carboxamide + fumarate [RHEA:23920]

Sub-pathway: formate from 10-formyl-5,6,7,8-tetrahydrofolate
Step 1 of 1: formyltetrahydrofolate deformylase (EC 3.5.1.10). Genes: purU (SAMN05421749_104188, A0A1G6KVZ0)
  (6R)-10-formyltetrahydrofolate + H2O = (6S)-5,6,7,8-tetrahydrofolate + formate + H(+) [RHEA:19833]

Pathway: IMP biosynthesis via de novo pathway (purine metabolism) in Acinetobacter marinus.
